# Riboflavin metabolism - Riemerella anatipestifer ATCC 11845 = DSM 15868
KEGG pathway rai00740
Organism: Riemerella anatipestifer ATCC 11845 = DSM 15868 (Prokaryotes > Bacteria > Bacteroidota > Riemerella)
Genes are placed on KEGG's reference pathway by orthology. The organism may not use every step.
Class: Metabolism > Metabolism of cofactors and vitamins

## Riboflavin biosynthesis, plants and bacteria, GTP => riboflavin/FMN/FAD (module M00125, partly present)
1) GTP => 2,5-Diamino-6-(5-phospho-D-ribosylamino)pyrimidin-4(3H)-one. GTP + 4 H2O <=> Formate + 2,5-Diamino-6-(5-phospho-D-ribosylamino)pyrimidin-4(3H)-one + 2 Orthophosphate (R00425, EC 3.5.4.25). Catalysed by GTP cyclohydrolase II: RA0C_1735; 3,4-dihydroxy 2-butanone 4-phosphate synthase / GTP cyclohydrolase II: RA0C_1859.
2) 2,5-Diamino-6-(5-phospho-D-ribosylamino)pyrimidin-4(3H)-one => 5-Amino-6-(5'-phosphoribosylamino)uracil. 2,5-Diamino-6-(5-phospho-D-ribosylamino)pyrimidin-4(3H)-one + H2O <=> 5-Amino-6-(5'-phosphoribosylamino)uracil + Ammonia (R03459, EC 3.5.4.26). Catalysed by diaminohydroxyphosphoribosylaminopyrimidine deaminase / 5-amino-6-(5-phosphoribosylamino)uracil reductase: RA0C_1956.
3) 5-Amino-6-(5'-phosphoribosylamino)uracil => 5-Amino-6-(5'-phospho-D-ribitylamino)uracil. 5-Amino-6-(5'-phospho-D-ribitylamino)uracil + NADP+ <=> 5-Amino-6-(5'-phosphoribosylamino)uracil + NADPH + H+ (R03458, EC 1.1.1.193). Catalysed by diaminohydroxyphosphoribosylaminopyrimidine deaminase / 5-amino-6-(5-phosphoribosylamino)uracil reductase: RA0C_1956.
4) 5-Amino-6-(5'-phospho-D-ribitylamino)uracil => 5-Amino-6-(1-D-ribitylamino)uracil. Reaction R07280. No gene is listed for this step.
5) New starting compound: D-Ribulose 5-phosphate => L-3,4-Dihydroxybutan-2-one 4-phosphate. D-Ribulose 5-phosphate <=> L-3,4-Dihydroxybutan-2-one 4-phosphate + Formate (R07281, EC 4.1.99.12). Catalysed by 3,4-dihydroxy 2-butanone 4-phosphate synthase / GTP cyclohydrolase II: RA0C_1859.
6) 5-Amino-6-(1-D-ribitylamino)uracil + L-3,4-Dihydroxybutan-2-one 4-phosphate => 6,7-Dimethyl-8-(D-ribityl)lumazine. 5-Amino-6-(1-D-ribitylamino)uracil + L-3,4-Dihydroxybutan-2-one 4-phosphate <=> 6,7-Dimethyl-8-(D-ribityl)lumazine + 2 H2O + Orthophosphate (R04457, EC 2.5.1.78). Catalysed by 6,7-dimethyl-8-ribityllumazine synthase: RA0C_1472.
7) 6,7-Dimethyl-8-(D-ribityl)lumazine => Riboflavin. 2 6,7-Dimethyl-8-(D-ribityl)lumazine <=> Riboflavin + 5-Amino-6-(1-D-ribitylamino)uracil (R00066, EC 2.5.1.9). Catalysed by riboflavin synthase: RA0C_1265.
8) Riboflavin => FMN. ATP + Riboflavin <=> ADP + FMN (R00549, EC 2.7.1.26). Catalysed by riboflavin kinase / FMN adenylyltransferase: RA0C_2000.
9) FMN => FAD. ATP + FMN <=> Diphosphate + FAD (R00161, EC 2.7.7.2). Catalysed by riboflavin kinase / FMN adenylyltransferase: RA0C_2000.

## Compounds on the reference map, across all species
FAD; GTP; FMN; D-Ribulose 5-phosphate; Dimethylallyl diphosphate; Riboflavin; Ribitol; Reduced riboflavin; 5-Amino-6-(5'-phosphoribosylamino)uracil; 2,5-Diamino-6-(5-phospho-D-ribosylamino)pyrimidin-4(3H)-one; FADH2; Prenol; Lumichrome; Reduced FMN; Dimethylbenzimidazole; 6,7-Dimethyl-8-(D-ribityl)lumazine; 5-Amino-6-(5'-phospho-D-ribitylamino)uracil; 5-Amino-6-(1-D-ribitylamino)uracil; 7-Hydroxy-6-methyl-8-ribityllumazine; L-3,4-Dihydroxybutan-2-one 4-phosphate; 2-Amino-5-formylamino-6-(5-phospho-D-ribosylamino)pyrimidin-4(3H)-one; 2,5-Diamino-6-(5-phospho-D-ribitylamino)pyrimidin-4(3H)-one; Dimethylallyl phosphate; Prenylated FMNH2

## Related pathways
  Pentose phosphate pathway; Pentose and glucuronate interconversions; Purine metabolism; Porphyrin metabolism; Terpenoid backbone biosynthesis
